Pathway: Starch and sucrose metabolism - Corynebacterium humireducens
KEGG pathway chm00500
Organism: Corynebacterium humireducens (Prokaryotes > Bacteria > Actinomycetota > Corynebacterium)
The steps and any description are KEGG's general ones. This genome's genes are matched to them by orthology.
Class: Metabolism > Carbohydrate metabolism

Trehalose biosynthesis, D-glucose-1P => trehalose (module M00565, partly present):
1. D-Glucose 1-phosphate => ADP-glucose. ATP + D-Glucose 1-phosphate <=> Diphosphate + ADP-glucose (R00948, EC 2.7.7.27). Catalysed by glucose-1-phosphate adenylyltransferase: glgC (B842_05025).
2. ADP-glucose => Amylose. Reaction R02421. No gene is listed for this step.
3. Amylose <=> Starch (R02110, EC 2.4.1.18). Catalysed by 1,4-alpha-glucan branching enzyme: B842_05485.
4. Starch => Maltodextrin. Starch + n H2O <=> (n+1) Maltodextrin (R11261, EC 3.2.1.68). Catalysed by isoamylase: B842_08550.
5. Maltodextrin <=> 1-alpha-D-[(1->4)-alpha-D-Glucosyl](n-1)-alpha-D-glucopyranoside (R01824, EC 5.4.99.15). Catalysed by (1->4)-alpha-D-glucan 1-alpha-D-glucosylmutase: B842_08570.
6. 1-alpha-D-[(1->4)-alpha-D-Glucosyl](n-1)-alpha-D-glucopyranoside => alpha,alpha-Trehalose. 1-alpha-D-[(1->4)-alpha-D-Glucosyl](n-1)-alpha-D-glucopyranoside + H2O <=> alpha,alpha-Trehalose + Maltodextrin (R11256, EC 3.2.1.141). Catalysed by maltooligosyltrehalose trehalohydrolase: B842_08600.

Glycogen degradation, glycogen => glucose-6P (module M00855, partly present):
1. Starch => D-Glucose 1-phosphate. Starch + Orthophosphate <=> Amylose + D-Glucose 1-phosphate (R02111, EC 2.4.1.1). Catalysed by glycogen phosphorylase: B842_08450; 4-alpha-glucanotransferase: B842_09555.
2. D-Glucose 1-phosphate <=> D-Glucose 6-phosphate (R08639, EC 5.4.2.2). Catalysed by phosphoglucomutase: B842_10655.

Further reactions:
D-Glucose 1-phosphate => UDP-glucose. UTP + D-Glucose 1-phosphate <=> Diphosphate + UDP-glucose (R00289, EC 2.7.7.9). Catalysed by UTP--glucose-1-phosphate uridylyltransferase: B842_03875.
D-Glucose => D-Glucose 6-phosphate. ATP + D-Glucose <=> ADP + D-Glucose 6-phosphate (R00299, EC 2.7.1.2). Catalysed by glucokinase: B842_08840.
D-Glucose 6-phosphate <=> D-Fructose 6-phosphate (R00771, EC 5.3.1.9). Catalysed by glucose-6-phosphate isomerase: pgi (B842_03610).
UDP-glucose + D-Glucose 6-phosphate => alpha,alpha'-Trehalose 6-phosphate. UDP-glucose + alpha-D-Glucose 6-phosphate <=> UDP + alpha,alpha'-Trehalose 6-phosphate (R02737, EC 2.4.1.15). Catalysed by trehalose 6-phosphate synthase: B842_11030.
alpha,alpha'-Trehalose 6-phosphate => alpha,alpha-Trehalose. alpha,alpha'-Trehalose 6-phosphate + H2O <=> alpha,alpha-Trehalose + Orthophosphate (R02778, EC 3.1.3.12). Catalysed by trehalose 6-phosphate phosphatase: B842_11040.
alpha,alpha-Trehalose => alpha,alpha'-Trehalose 6-phosphate. alpha,alpha-Trehalose + Protein N(pi)-phospho-L-histidine <=> alpha,alpha'-Trehalose 6-phosphate + Protein histidine (R02780, EC 2.7.1.201). Catalysed by sugar PTS system EIIA component: B842_11080.
D-Glucose 1-phosphate + ADP-glucose => alpha-Maltose 1-phosphate. ADP-glucose + D-Glucose 1-phosphate <=> ADP + alpha-Maltose 1-phosphate (R11530, EC 2.4.1.342). Catalysed by alpha-maltose-1-phosphate synthase: B842_05020.
alpha-Maltose 1-phosphate => Amylose. alpha-Maltose 1-phosphate + Amylose(n) <=> Orthophosphate + Amylose(n+2) (R09994, EC 2.4.99.16). Catalysed by starch synthase (maltosyl-transferring): B842_05490.
Starch <=> Dextrin + Maltose (R02112, EC 3.2.1.1, 3.2.1.133). Catalysed by cyclomaltodextrinase / maltogenic alpha-amylase / neopullulanase: B842_04435; maltose alpha-D-glucosyltransferase / alpha-amylase: B842_09615.
Maltose <=> alpha,alpha-Trehalose (R01557, EC 5.4.99.16). Catalysed by maltose alpha-D-glucosyltransferase / alpha-amylase: B842_09615.
Maltose => Maltose 6'-phosphate. Protein N(pi)-phospho-L-histidine + Maltose <=> Protein histidine + Maltose 6'-phosphate (R04111, EC 2.7.1.208). Catalysed by sugar PTS system EIIA component: B842_11080.
Maltose => D-Glucose + Amylose. Amylose + n D-Glucose <=> n Maltose (R05196, EC 2.4.1.25). Catalysed by 4-alpha-glucanotransferase: B842_09555.
Maltose => alpha-Maltose 1-phosphate. ATP + Maltose <=> ADP + alpha-Maltose 1-phosphate (R09945, EC 2.7.1.175). Catalysed by maltokinase: B842_09580, B842_09620.
Cyclomaltodextrin => Maltodextrin. Cyclomaltodextrin + H2O <=> Maltodextrin (R03122, EC 3.2.1.54). Catalysed by cyclomaltodextrinase / maltogenic alpha-amylase / neopullulanase: B842_04435.
Maltodextrin => Maltose. Maltodextrin + H2O <=> Maltose (R11262, EC 3.2.1.1, 3.2.1.133). Catalysed by cyclomaltodextrinase / maltogenic alpha-amylase / neopullulanase: B842_04435; maltose alpha-D-glucosyltransferase / alpha-amylase: B842_09615.
Sucrose => D-Glucose + D-Fructose. Sucrose + H2O <=> D-Fructose + D-Glucose (R00801, EC 3.2.1.26). Catalysed by beta-fructofuranosidase: B842_05015.
Sucrose 6-phosphate => D-Fructose + D-Glucose 6-phosphate. Sucrose 6-phosphate + H2O <=> D-Fructose + D-Glucose 6-phosphate (R03921, EC 3.2.1.26). Catalysed by beta-fructofuranosidase: B842_05015.
